# Taste transduction - Gracilinanus agilis (agile gracile opossum)
KEGG pathway gas04742
Organism: Gracilinanus agilis (agile gracile opossum) (Eukaryotes > Animals > Mammals > Didelphimorphia)
Projected from a reference pathway through KEGG orthologs, so not all of it need apply to this organism.
Class: Organismal Systems > Sensory system

Interactions and regulation (reference wiring, genes placed by orthology):
* Key: -> activation, -| inhibition, => induced expression, =| repressed expression, --- binding, -+- dissociation, ..> indirect effect, -/- lost interaction, ... state change.
* Saccharin sodium anhydrous/Acesulfame potassium (NF)/Cyclamate -> the complex of TAS1R3 + TAS1R2
* the complex of TAS1R3 + TAS1R2 -> GNAT3/GNG13/123254622 [GNB3]
* GNAT3/GNG13/123254622 [GNB3] -> PLCB1 group (PLCB1, PLCB2, PLCB4, PLCB3); PDE1A/PDE1C
* PLCB1 group -> D-myo-Inositol 1,4,5-trisphosphate
* D-myo-Inositol 1,4,5-trisphosphate -> ITPR3
* Sucrose/D-Fructose/D-Glucose -> the complex of TAS1R3 + TAS1R2
* D-Phenylalanine/D-Alanine/D-Serine -> the complex of TAS1R3 + TAS1R2
* ADCY4/ADCY6/ADCY8 -> 3',5'-Cyclic AMP
* 3',5'-Cyclic AMP -> PRKACA/PRKACB/123254019 [PKA]
* TAS1R2 --- TAS1R3
* SCN3A group (SCN3A, 123239274 [SCN2A], 123241458 [SCN3A], 123239271 [SCN9A]) -> CALHM1
* GMP -> GRM1/GRM4; TAS1R3
* TAS1R3 -> GNAT3/GNG13/123254622 [GNB3]
* IMP -> GRM1/GRM4; TAS1R3
* L-Glutamate -> GRM1/GRM4; TAS1R3
* Acetylcholine -> CHRM3
* CHRM3 -> CALHM1 (indirect effect)
* ATP -> P2RX2; P2RX3; P2RY1; P2RY4
* Hydrochloric acid -> the complex of PKD2L1 + PKD1L3
* Citrate -> the complex of PKD2L1 + PKD1L3
* (S)-Malate -> the complex of PKD2L1 + PKD1L3
* PKD1L3 --- PKD2L1
* 4-Aminobutanoate -> GABBR1/GABBR2; GABRA1 group (GABRA1, GABRA6, GABRA5, GABRA4, GABRA2, GABRA3)
* Serotonin -> HTR1A group (HTR1A, HTR1F, HTR1D, HTR1B, HTR1E)
* Serotonin -> HTR3A group (HTR3A, HTR3B, 123246867 [HTR3], 123246868 [HTR3], 123247582 [HTR3]) (binding/association)

Genes:
* ENTPD2 (123235147): ectonucleoside triphosphate diphosphohydrolase 2 isoform X1 [K01509; EC 3.6.1.-]
* CHRM3 (123245484): muscarinic acetylcholine receptor M3 [K04131]
* HTR1A (123231465): 5-hydroxytryptamine receptor 1 [K04153]
* HTR1F (123239646): 5-hydroxytryptamine receptor 1 [K04153]
* HTR1D (123243138): 5-hydroxytryptamine receptor 1 [K04153]
* HTR1B (123245194): 5-hydroxytryptamine receptor 1 [K04153]
* HTR1E (123245299): 5-hydroxytryptamine receptor 1 [K04153]
* P2RY1 (123240258): P2Y purinoceptor 1 [K04270]
* P2RY4 (123253582): P2Y purinoceptor 4 [K04271]
* CACNA1A (123256466): voltage-dependent P/Q-type calcium channel subunit alpha-1A [K04344]
* PRKACA (123232104): cAMP-dependent protein kinase catalytic subunit alpha [K04345; EC 2.7.11.11]
* PRKACB (123247653): cAMP-dependent protein kinase catalytic subunit beta isoform X1 [K04345; EC 2.7.11.11]
* 123254019: cAMP-dependent protein kinase catalytic subunit alpha [K04345; EC 2.7.11.11]
* GNG13 (123230928): guanine nucleotide-binding protein G(I)/G(S)/G(O) subunit gamma-13 [K04547]
* GRM1 (123246629): metabotropic glutamate receptor 1 [K04603]
* GRM4 (123246375): metabotropic glutamate receptor 4 [K04607]
* GABBR1 (123244943): gamma-aminobutyric acid type B receptor [K04615]
* GABBR2 (123249554): gamma-aminobutyric acid type B receptor [K04615]
* TAS1R2 (123243113): taste receptor type 1 member 2 [K04625]
* TAS1R3 (123254285): taste receptor type 1 member 3 [K04626]
* HTR3A (123239059): 5-hydroxytryptamine receptor 3A [K04819]
* HTR3B (123241367): 5-hydroxytryptamine receptor 3B [K04819]
* 123246867: 5-hydroxytryptamine receptor 3C-like [K04819]
* 123246868: 5-hydroxytryptamine receptor 3C-like [K04819]
* 123247582: 5-hydroxytryptamine receptor 3E-like [K04819]
* SCNN1A (123250604): amiloride-sensitive sodium channel subunit alpha [K04824]
* SCNN1B (123231076): amiloride-sensitive sodium channel subunit beta [K04825]
* SCNN1G (123231075): amiloride-sensitive sodium channel subunit gamma [K04827]
* 123246780: acid-sensing ion channel 2 [K04828]
* 123239274: sodium channel protein type 2 subunit alpha isoform X1 [K04834]
* SCN3A (123239277): sodium channel protein type 3 subunit alpha isoform X1 [K04836]
* 123241458: sodium channel protein type 9 subunit alpha-like [K04836]
* 123239271: sodium channel protein type 9 subunit alpha isoform X1 [K04841]
* CACNA1C (123250056): voltage-dependent L-type calcium channel subunit alpha-1C [K04850]
* KCNK5 (123245506): potassium channel subfamily K member 5 [K04916]
* HCN4 (123236446): potassium/sodium hyperpolarization-activated cyclic nucleotide-gated channel 4 [K04957]
* ITPR3 (123246373): inositol 1,4,5-trisphosphate receptor type 3 [K04960]
* PKD1L3 (123233222): polycystic kidney disease protein 1-like 3 [K04989]
* PKD2L1 (123255493): polycystic kidney disease 2-like 1 protein [K04990]
* GABRA1 (123233799): gamma-aminobutyric acid receptor subunit alpha-1 [K05175]
* GABRA6 (123235565): gamma-aminobutyric acid receptor subunit alpha-6 [K05175]
* GABRA5 (123239717): gamma-aminobutyric acid receptor subunit alpha-5 [K05175]
* GABRA4 (123250924): gamma-aminobutyric acid receptor subunit alpha-4 isoform X1 [K05175]
* GABRA2 (123251165): gamma-aminobutyric acid receptor subunit alpha-2 [K05175]
* GABRA3 (123253349): gamma-aminobutyric acid receptor subunit alpha-3 [K05175]
* P2RX2 (123256826): P2X purinoceptor 2 [K05216]
* P2RX3 (123251888): P2X purinoceptor 3 [K05217]
* PLCB1 (123233371): 1-phosphatidylinositol 4,5-bisphosphate phosphodiesterase beta-1 [K05858; EC 3.1.4.11]
* PLCB2 (123234085): 1-phosphatidylinositol 4,5-bisphosphate phosphodiesterase beta-2 [K05858; EC 3.1.4.11]
* PLCB4 (123236899): 1-phosphatidylinositol 4,5-bisphosphate phosphodiesterase beta-4 isoform X1 [K05858; EC 3.1.4.11]
* PLCB3 (123252777): 1-phosphatidylinositol 4,5-bisphosphate phosphodiesterase beta-3 [K05858; EC 3.1.4.11]
* 123254622: guanine nucleotide-binding protein G(I)/G(S)/G(T) subunit beta-3 [K07825]
* ADCY4 (123237960): adenylate cyclase type 4 [K08044; EC 4.6.1.1]
* ADCY6 (123250524): adenylate cyclase type 6 [K08046; EC 4.6.1.1]
* ADCY8 (123241596): adenylate cyclase type 8 [K08048; EC 4.6.1.1]
* 123249123: taste receptor type 2 member 41-like [K08474]
* 123249132: taste receptor type 2 member 3-like [K08474]
* 123249367: taste receptor type 2 member 134-like [K08474]
* TAS2R4 (123249591): taste receptor type 2 member 4 [K08474]
* PDE1A (123242175): calcium/calmodulin-dependent 3',5'-cyclic nucleotide phosphodiesterase 1A [K13755; EC 3.1.4.17]
* PDE1C (123246782): calcium/calmodulin-dependent 3',5'-cyclic nucleotide phosphodiesterase 1C [K13755; EC 3.1.4.17]
* GNAT3 (123248988): guanine nucleotide-binding protein G(t) subunit alpha 3 [K19729]
* CALHM1 (123236256): calcium homeostasis modulator protein 1 [K19738]
